A KEGG organism pathway
Organism: Fusobacterium mortiferum (Prokaryotes > Bacteria > Fusobacteriota > Fusobacterium)
Derived from the reference map by orthology, which does not show that the pathway is active here.

Reactions:
- di-trans,poly-cis-Undecaprenyl diphosphate => di-trans,poly-cis-Undecaprenyl phosphate. di-trans,poly-cis-Undecaprenyl diphosphate + H2O <=> di-trans,poly-cis-Undecaprenyl phosphate + Orthophosphate (R05627, EC 3.6.1.27). Catalysed by undecaprenyl-diphosphatase: C4N19_06360.
- CDP-ribitol + Und-PP-GlcNAc-ManNAc-GroP-RboP => PolyRboP-WTA. n CDP-ribitol + Und-PP-GlcNAc-ManNAc-GroP-RboP <=> n CMP + PolyRboP-WTA (R12865, EC 2.7.8.47). Catalysed by CDP-ribitol ribitolphosphotransferase / teichoic acid ribitol-phosphate polymerase: C4N19_12415.
- (GlcNAc)1 (Gro)2 (ManNAc)1 (P)2 (PP-Und)1 + CDP-ribitol => (GlcNAc)1 (Gro)2 (ManNAc)1 (Rib-ol)1 (*)1 (P)3 (PP-Und)1. n CDP-ribitol + G13172 <=> n CMP + G13173 (R12869, EC 2.7.8.14). Catalysed by CDP-ribitol ribitolphosphotransferase / teichoic acid ribitol-phosphate polymerase: C4N19_12415.
- UDP-2-acetamido-4-dehydro-2,6-dideoxyglucose => UDP-AATGal. UDP-2-acetamido-4-dehydro-2,6-dideoxyglucose + L-Glutamate <=> UDP-AATGal + 2-Oxoglutarate (R12906, EC 2.6.1.-). Catalysed by UDP-4-amino-4,6-dideoxy-N-acetyl-beta-L-altrosamine / UDP-2-acetamido-4-dehydro-2,6-dideoxyglucose transaminase: C4N19_03015.

The pathway described above: Teichoic acid biosynthesis - Fusobacterium mortiferum
KEGG pathway fmo00552
Class: Metabolism > Glycan biosynthesis and metabolism

Teichoic acids (TAs) are a class of cell surface glycopolymers found in the cell wall of Gram-positive bacteria. They are anionic polymers consisting of glycerol phosphate (GroP) or ribitol phosphate (RboP) repeat units linked by phosphodiester bonds. There are two types of teichoic acids: wall teichoic acid (WTA), which is attached to peptidoglycan by a disaccharide linkage unit, and lipoteichoic acid (LTA), which is attached to the plasma membrane by the Glc-DAG anchor. The repat units of both WTA and LTA may further be modified by glycosyl residues and/or D-alanine esters, generating structural variations.
